EMBL GEMs Nisaea denitrificans DSM 18348: Exchange and demand reactions
Organism: Nisaea denitrificans DSM 18348
156 reactions.

Boundary reactions, extracellular space, both ways: D-Glucose; H2O; H+; 2-Phosphoglycolate; D-Glycerate 2-phosphate; L-Leucine; 3 Hydroxyphenylacetic acid; 3-Methylbutanoic acid; L-alanine-D-glutamate-meso-2,6-diaminoheptanedioate; 3-Phospho-D-glycerate; 4-Aminobenzoate; 4-Hydroxybenzaldehyde; 4-Hydroxybenzoate; L-Alanine; 4-Hydroxy-L-threonine; Chloride; L-alanine-D-glutamate-meso-2,6-diaminoheptanedioate-D-alanine; Acetoacetate; Acetaldehyde; Acetate; Cis-Aconitate; Phosphate; R Acetoin; Ammonium; L-Cysteine; D-Alanine; Glycine; L-Threonine; L-Arginine; Cys-Gly; D Arabinose; Fe3+; L-Lysine; Ornithine; L-Aspartate; Arsenite; Arsenate; Potassium; Cellobiose; Methanol; Butanol; Butyrate (n-C4:0); Benzaldehyde; Benzoate; Calcium; 1,5-Diaminopentane; Choline sulfate; Citrate; Magnesium; Mn2+; Co2+; Zinc; Succinate; Formate; Oxalate; CO2; Cu2+; Cu+; Cyanate; O2; L-Glutamate; Diacetyl; Decanoate (n-C10:0); Deoxycytidine; 2-Dehydro-3-deoxy-D-gluconate; D-Lactate; Deoxyribose; D-Serine; DTMP; 1-deoxy-D-xylulose; D-Galacturonate; Ethanolamine; Ethanol; H2; Fe2+; Enterochelin; Fe-enterobactin; Ferulate; Formamide; Folate; D-Fructose; Sn-Glycero-3-phosphocholine; Sn-Glycero-3-phosphoethanolamine; Sn-Glycero-3-phospho-1-inositol; Glycerophosphoserine; D-Galactonate; D-Galactarate; Reduced glutathione; D-Gluconate; D-Glucarate; D-Glucuronate; Glycerol 3-phosphate; Glycine betaine; Glycerol 2-phosphate; Glycolate; Glycerol; 4-Amino-4-deoxy-L-arabinose modified core oligosaccharide lipid A (G. metallireducens, variant 2); Guanine; Hydrogen sulfide; 3-hydroxycinnamic acid; L-Histidine; 4-Hydroxyphenylacetate; 3-(3-hydroxy-phenyl)propionate; Hypoxanthine; Hexanoate (n-C6:0); Taurine; Isobutyrate; Isocitrate; L-Isoleucine; Indole; Myo-Inositol; KDO(2)-lipid IV(A); L-Lactate; D-Malate; Melibiose; L-Methionine; Molybdate; Undecaprenyl diphosphate; NMN; Nitrite; Nitrate; Nitric oxide; Oxaloacetate; Undecaprenyl diphosphate galactose-rhamnose-mannose-abequose-acetyl; Octanoate (n-C8:0); Phenylacetic acid; Propionate (n-C3:0); Phenylpropanoate; L-Prolinylglycine; Putrescine; Pyruvate; Sulfate; L-Valine; Raffinose; Spermidine; L-Rhamnose; Salmochelin-S4-Fe-III; Salmochelin-S4; D-Sorbitol; Sulfur; Sucrose; D-tartrate; L-tartrate; Tetrathionate; Toluene; Thiosulfate; Undecaprenyl phosphate; Xanthine.
Boundary reactions, cytosol, leaves the system: 2-Octaprenyl-6-hydroxyphenol; 4-Hydroxy-benzyl alcohol; 5'-deoxyribose; Aminoacetaldehyde; Bis-molybdopterin guanine dinucleotide; Heme O; Lipoate (protein bound); Siroheme.